16bestgem Ascophyllum nodosum MALE: octanoyl-[acyl-carrier protein] biosynthesis (mitochondria, yeast)
Organism: Ascophyllum nodosum
12 reactions and 42 genes.

1. Acyl-[acyl-carrier-protein]:malonyl-[acyl-carrier-protein]
   an acetyl-[acp] + a malonyl-[acp] + H+ => a soluble [acyl-carrier protein] + an acetoacetyl-[acp] + CO2  (cytosol)
   Genes: (A_nodosum_M_contig28_31_5) or (A_nodosum_M_contig1448_10_1) or (A_nodosum_M_contig1448_10_1 and A_nodosum_M_contig28_31_5) or (A_nodosum_M_contig608_9_1) or (A_nodosum_M_contig93_46_4) or (A_nodosum_M_contig93_46_24) or (A_nodosum_M_contig653_8_1) or (A_nodosum_M_contig1448_7_1) or (A_nodosum_M_contig596_25_1)

2. acetoacetyl-[acyl-carrier protein] reductase
   an acetoacetyl-[acp] + NADPH + H+ => a (3R)-3-hydroxybutanoyl-[acp] + NADP+  (cytosol)
   Genes: (A_nodosum_M_contig807_11_1) or (A_nodosum_M_contig6874_7_2) or (A_nodosum_M_contig1911_2_1 and A_nodosum_M_contig1911_3_1) or (A_nodosum_M_contig312_59_3) or (A_nodosum_M_contig1911_3_1) or (A_nodosum_M_contig474_27_1) or (A_nodosum_M_contig6874_7_2 and A_nodosum_M_contig807_11_1) or (A_nodosum_M_contig1911_2_1) or (A_nodosum_M_contig1114_3_1 and A_nodosum_M_contig2158_2_1 and A_nodosum_M_contig571_17_1 and A_nodosum_M_contig571_18_1 and A_nodosum_M_contig571_4_1 and A_nodosum_M_contig571_10_1 and A_nodosum_M_contig1803_6_1 and A_nodosum_M_contig735_32_1 and A_nodosum_M_contig5069_1_1 and A_nodosum_M_contig145_2_2 and A_nodosum_M_contig629_2_1 and A_nodosum_M_contig5434_1_1 and A_nodosum_M_contig2158_1_1 and A_nodosum_M_contig1114_1_1 and A_nodosum_M_contig571_2_1 and A_nodosum_M_contig571_11_1 and A_nodosum_M_contig3656_2_1 and A_nodosum_M_contig1195_10_1 and A_nodosum_M_contig5134_1_1) or (A_nodosum_M_contig3381_3_1 and A_nodosum_M_contig3414_4_1 and A_nodosum_M_contig5713_4_1 and A_nodosum_M_contig3414_5_1) or (A_nodosum_M_contig887_20_2) or (A_nodosum_M_contig1520_3_1)

3. (3R)-3-hydroxybutanoyl-[acyl-carrier-protein] hydratase
   a (3R)-3-hydroxybutanoyl-[acp] => H2O + a (2E)-but-2-enoyl-[acp]  (cytosol)
   Genes: A_nodosum_M_contig69_70_1

4. crotonyl-[acyl-carrier protein] reductase (NADP)
   a (2E)-but-2-enoyl-[acp] + NADPH + H+ => a butanoyl-[acp] + NADP+  (cytosol)
   Genes: (A_nodosum_M_contig731_30_1) or (A_nodosum_M_contig175_13_1)

5. 3-oxo-hexanoyl-[acyl-carrier protein] synthase
   a butanoyl-[acp] + a malonyl-[acp] + H+ => a 3-oxohexanoyl-[acp] + CO2 + a soluble [acyl-carrier protein]  (cytosol)
   Genes: (A_nodosum_M_contig28_31_5) or (A_nodosum_M_contig1448_10_1) or (A_nodosum_M_contig93_46_4) or (A_nodosum_M_contig1448_10_1 and A_nodosum_M_contig28_31_5) or (A_nodosum_M_contig93_46_24) or (A_nodosum_M_contig653_8_1) or (A_nodosum_M_contig1448_7_1) or (A_nodosum_M_contig596_25_1) or (A_nodosum_M_contig608_9_1)

6. 3-hydroxyhexanoyl-[acyl-carrier protein] reductase
   a 3-oxohexanoyl-[acp] + NADPH + H+ => a (3R)-3-hydroxyhexanoyl-[acp] + NADP+  (cytosol)
   Genes: (A_nodosum_M_contig807_11_1) or (A_nodosum_M_contig6874_7_2) or (A_nodosum_M_contig1911_2_1 and A_nodosum_M_contig1911_3_1) or (A_nodosum_M_contig312_59_3) or (A_nodosum_M_contig1911_3_1) or (A_nodosum_M_contig474_27_1) or (A_nodosum_M_contig6874_7_2 and A_nodosum_M_contig807_11_1) or (A_nodosum_M_contig1911_2_1) or (A_nodosum_M_contig1114_3_1 and A_nodosum_M_contig2158_2_1 and A_nodosum_M_contig571_17_1 and A_nodosum_M_contig571_18_1 and A_nodosum_M_contig571_4_1 and A_nodosum_M_contig571_10_1 and A_nodosum_M_contig1803_6_1 and A_nodosum_M_contig735_32_1 and A_nodosum_M_contig5069_1_1 and A_nodosum_M_contig145_2_2 and A_nodosum_M_contig629_2_1 and A_nodosum_M_contig5434_1_1 and A_nodosum_M_contig2158_1_1 and A_nodosum_M_contig1114_1_1 and A_nodosum_M_contig571_2_1 and A_nodosum_M_contig571_11_1 and A_nodosum_M_contig3656_2_1 and A_nodosum_M_contig1195_10_1 and A_nodosum_M_contig5134_1_1) or (A_nodosum_M_contig3381_3_1 and A_nodosum_M_contig3414_4_1 and A_nodosum_M_contig5713_4_1 and A_nodosum_M_contig3414_5_1) or (A_nodosum_M_contig887_20_2) or (A_nodosum_M_contig1520_3_1)

7. (3R)-3-Hydroxybutanoyl-[acyl-carrier-protein] hydro-lyase
   a (3R)-3-hydroxyhexanoyl-[acp] => a (2E)-hex-2-enoyl-[acp] + H2O  (cytosol)
   Genes: A_nodosum_M_contig69_70_1

8. trans hex-2-enoyl-[acp] reductase
   a (2E)-hex-2-enoyl-[acp] + NADPH + H+ => a hexanoyl-[acp] + NADP+  (cytosol)
   Genes: (A_nodosum_M_contig731_30_1) or (A_nodosum_M_contig175_13_1)

9. 3-oxo-octanoyl-[acyl-carrier protein] synthase
   a hexanoyl-[acp] + a malonyl-[acp] + H+ => a 3-oxooctanoyl-[acp] + CO2 + a soluble [acyl-carrier protein]  (cytosol)
   Genes: (A_nodosum_M_contig1448_10_1) or (A_nodosum_M_contig28_31_5) or (A_nodosum_M_contig1448_10_1 and A_nodosum_M_contig28_31_5) or (A_nodosum_M_contig608_9_1) or (A_nodosum_M_contig93_46_4) or (A_nodosum_M_contig93_46_24) or (A_nodosum_M_contig653_8_1) or (A_nodosum_M_contig1448_7_1) or (A_nodosum_M_contig596_25_1)

10. 3-oxo-octanoyl-[acyl-carrier protein] reductase
   a 3-oxooctanoyl-[acp] + NADPH + H+ => a (3R)-3-hydroxyoctanoyl-[acp] + NADP+  (cytosol)
   Genes: (A_nodosum_M_contig6874_7_2) or (A_nodosum_M_contig1911_3_1) or (A_nodosum_M_contig807_11_1) or (A_nodosum_M_contig312_59_3) or (A_nodosum_M_contig1911_2_1) or (A_nodosum_M_contig1911_2_1 and A_nodosum_M_contig1911_3_1) or (A_nodosum_M_contig6874_7_2 and A_nodosum_M_contig807_11_1) or (A_nodosum_M_contig1114_3_1 and A_nodosum_M_contig2158_2_1 and A_nodosum_M_contig571_17_1 and A_nodosum_M_contig571_18_1 and A_nodosum_M_contig571_4_1 and A_nodosum_M_contig571_10_1 and A_nodosum_M_contig1803_6_1 and A_nodosum_M_contig735_32_1 and A_nodosum_M_contig5069_1_1 and A_nodosum_M_contig145_2_2 and A_nodosum_M_contig629_2_1 and A_nodosum_M_contig5434_1_1 and A_nodosum_M_contig2158_1_1 and A_nodosum_M_contig1114_1_1 and A_nodosum_M_contig571_2_1 and A_nodosum_M_contig571_11_1 and A_nodosum_M_contig3656_2_1 and A_nodosum_M_contig1195_10_1 and A_nodosum_M_contig5134_1_1) or (A_nodosum_M_contig474_27_1) or (A_nodosum_M_contig3381_3_1 and A_nodosum_M_contig3414_4_1 and A_nodosum_M_contig5713_4_1 and A_nodosum_M_contig3414_5_1) or (A_nodosum_M_contig887_20_2) or (A_nodosum_M_contig1520_3_1)

11. (3R)-3-hydroxyoctanoyl-[acyl-carrier protein] hydro-lyase (oct-2-enoyl-[acyl-carrier protein]-forming)
   a (3R)-3-hydroxyoctanoyl-[acp] => a (2E)-oct-2-enoyl-[acp] + H2O  (cytosol)
   Genes: A_nodosum_M_contig69_70_1

12. trans oct-2-enoyl-[acyl-carrier protein] reductase
   a (2E)-oct-2-enoyl-[acp] + NADPH + H+ => an octanoyl-[acp] + NADP+  (cytosol)
   Genes: (A_nodosum_M_contig731_30_1) or (A_nodosum_M_contig175_13_1)